Pinobanksin biosynthesis

Organism: Vigna unguiculata
Source: Plant Reactome R-VUN-1119513; GO: flavonoid biosynthetic process (GO:0009813)

Inferred computationally, by protein orthology, from the curated rice pathway; names of forms and residue numbers follow that pathway's proteins.

Part of: Secondary metabolism

Steps:

Step 1. malonyl-CoA+(E)-cinnamoyl-CoA->pinocembrin chalcone+coenzyme A+CO2
Equation: 3 Mal-CoA + (E)-cinnamoyl-CoA => pinocembrin chalcone + 3 CO2 + 4 CoA-SH
Compartment: cytosol
Catalyst: Vigun01g080800.v1.2, acyltransferase activity (EC 2.3)
Where:
  Mal-CoA = malonyl-CoA(5-)
  CoA-SH = coenzyme A(4-)

Members (1): Vigun01g080800.v1.2